Glycine, serine and threonine metabolism in Paraburkholderia fungorum
Subsystem of Paraburkholderia_fungorum_MAG_07_testmultiplegenomes (TheMEMOLab/SalmonMicrobialGenomeAtlas_SMGA), a genome-scale metabolic model of Paraburkholderia fungorum. It holds 31 reactions and 70 genes.
The model file names no subsystems; reactions are grouped by the subsystem or pathway that their identifiers have in BiGG, VMH, KEGG or MetaCyc, so a group may be only a fragment of its pathway.

1. D serine ammonia lyase, EC 4.3.1.18
   D-Serine → Ammonium + Pyruvate  (cytosol)
   Genes: Paraburkholderia_fungorum_MAG_07__testmultiplegenomes.RAST.CDS.5897

2. L Serine pyruvate aminotransferase, EC 2.6.1.51
   Pyruvate + L-Serine ⇌ L-Alanine + Hydroxypyruvate  (cytosol)
   Genes: Paraburkholderia_fungorum_MAG_07__testmultiplegenomes.RAST.CDS.5380

3. D Glycerate NAD plus 2 oxidoreductase, EC 1.1.1.26, 1.1.1.29, 1.1.1.81
   NAD+ + glyc_R ⇌ H+ + NADH + Hydroxypyruvate  (cytosol)
   Genes: Paraburkholderia_fungorum_MAG_07__testmultiplegenomes.RAST.CDS.6727

4. D Glycerate NADP plus 2 oxidoreductase, EC 1.1.1.79, 1.1.1.81
   NADP+ + glyc_R ⇌ H+ + NADPH + Hydroxypyruvate  (cytosol)
   Genes: Paraburkholderia_fungorum_MAG_07__testmultiplegenomes.RAST.CDS.6727

5. ATP L aspartate 4 phosphotransferase, EC 2.7.2.4
   ATP + L-Aspartate ⇌ ADP + 4-Phospho-L-aspartate  (cytosol)
   Genes: Paraburkholderia_fungorum_MAG_07__testmultiplegenomes.RAST.CDS.4699

6. L Aspartate 4 semialdehyde NADP plus oxidoreductase phosphorylating, EC 1.2.1.11
   H+ + NADPH + 4-Phospho-L-aspartate → Phosphate + NADP+ + L-Aspartate 4-semialdehyde  (cytosol)
   Genes: Paraburkholderia_fungorum_MAG_07__testmultiplegenomes.RAST.CDS.2308

7. L Homoserine NAD plus oxidoreductase, EC 1.1.1.3
   NAD+ + L-Homoserine ⇌ H+ + NADH + L-Aspartate 4-semialdehyde  (cytosol)
   Genes: Paraburkholderia_fungorum_MAG_07__testmultiplegenomes.RAST.CDS.8059

8. L homoserine NADP plus oxidoreductase, EC 1.1.1.3
   NADP+ + L-Homoserine ⇌ H+ + NADPH + L-Aspartate 4-semialdehyde  (cytosol)
   Genes: Paraburkholderia_fungorum_MAG_07__testmultiplegenomes.RAST.CDS.8059

9. O phospho L serine phosphohydrolase, EC 3.1.3.3
   H2O + O-Phospho-L-serine → Phosphate + L-Serine  (cytosol)
   Genes: Paraburkholderia_fungorum_MAG_07__testmultiplegenomes.RAST.CDS.5836 or Paraburkholderia_fungorum_MAG_07__testmultiplegenomes.RAST.CDS.3244 or Paraburkholderia_fungorum_MAG_07__testmultiplegenomes.RAST.CDS.7987 or Paraburkholderia_fungorum_MAG_07__testmultiplegenomes.RAST.CDS.5922

10. L serine ammonia lyase, EC 4.2.1.13, 4.3.1.17, 4.3.1.19
   L-Serine → Ammonium + Pyruvate  (cytosol)
   Genes: ((Paraburkholderia_fungorum_MAG_07__testmultiplegenomes.RAST.CDS.4665 or Paraburkholderia_fungorum_MAG_07__testmultiplegenomes.RAST.CDS.2530 or Paraburkholderia_fungorum_MAG_07__testmultiplegenomes.RAST.CDS.2790) and (Paraburkholderia_fungorum_MAG_07__testmultiplegenomes.RAST.CDS.4665 or Paraburkholderia_fungorum_MAG_07__testmultiplegenomes.RAST.CDS.2790 or Paraburkholderia_fungorum_MAG_07__testmultiplegenomes.RAST.CDS.2530)) or Paraburkholderia_fungorum_MAG_07__testmultiplegenomes.RAST.CDS.7969 or (Paraburkholderia_fungorum_MAG_07__testmultiplegenomes.RAST.CDS.4878 or Paraburkholderia_fungorum_MAG_07__testmultiplegenomes.RAST.CDS.6890 or Paraburkholderia_fungorum_MAG_07__testmultiplegenomes.RAST.CDS.6041 or Paraburkholderia_fungorum_MAG_07__testmultiplegenomes.RAST.CDS.4913)

11. 5 10 Methylenetetrahydrofolate glycine hydroxymethyltransferase, EC 2.1.2.1
   H2O + Glycine + 5,10-Methylenetetrahydrofolate ⇌ L-Serine + 5,6,7,8-Tetrahydrofolate  (cytosol)
   Genes: Paraburkholderia_fungorum_MAG_07__testmultiplegenomes.RAST.CDS.5353 or Paraburkholderia_fungorum_MAG_07__testmultiplegenomes.RAST.CDS.8339 or Paraburkholderia_fungorum_MAG_07__testmultiplegenomes.RAST.CDS.4666 or Paraburkholderia_fungorum_MAG_07__testmultiplegenomes.RAST.CDS.2543

12. L serine hydro lyase adding 1 C indol 3 ylglycerol 3 phosphate L tryptophan and glyceraldehyde 3 phosphate forming, EC 4.2.1.20
   L-Serine + C'-(3-Indolyl)-glycerol 3-phosphate → H2O + L-Tryptophan + Glyceraldehyde 3-phosphate  (cytosol)
   Genes: Paraburkholderia_fungorum_MAG_07__testmultiplegenomes.RAST.CDS.2312 and Paraburkholderia_fungorum_MAG_07__testmultiplegenomes.RAST.CDS.2314

13. S aminomethyldihydrolipoylprotein 6S tetrahydrofolate aminomethyltransferase ammonia forming, EC 2.1.2.10
   5,6,7,8-Tetrahydrofolate + S Aminomethyldihydrolipoylprotein → Ammonium + 5,10-Methylenetetrahydrofolate + Dihydrolipolprotein  (cytosol)
   Genes: Paraburkholderia_fungorum_MAG_07__testmultiplegenomes.RAST.CDS.2793 and Paraburkholderia_fungorum_MAG_07__testmultiplegenomes.RAST.CDS.2794

14. sarcosine oxygen oxidoreductase demethylating, EC 1.5.3.1
   H2O + O2 + Sarcosine → Hydrogen peroxide + Glycine + Formaldehyde  (cytosol)
   Genes: (Paraburkholderia_fungorum_MAG_07__testmultiplegenomes.RAST.CDS.2532 or Paraburkholderia_fungorum_MAG_07__testmultiplegenomes.RAST.CDS.4670) or ((Paraburkholderia_fungorum_MAG_07__testmultiplegenomes.RAST.CDS.4669 or Paraburkholderia_fungorum_MAG_07__testmultiplegenomes.RAST.CDS.2531) and (Paraburkholderia_fungorum_MAG_07__testmultiplegenomes.RAST.CDS.4671 or Paraburkholderia_fungorum_MAG_07__testmultiplegenomes.RAST.CDS.2533)) or (Paraburkholderia_fungorum_MAG_07__testmultiplegenomes.RAST.CDS.4672 or Paraburkholderia_fungorum_MAG_07__testmultiplegenomes.RAST.CDS.2534)

15. glycine oxygen oxidoreductase deaminating, EC 1.4.3.19, 1.4.3.2, 1.4.3.3
   H2O + O2 + Glycine → Ammonium + Hydrogen peroxide + Glyoxylate  (cytosol)
   Genes: (Paraburkholderia_fungorum_MAG_07__testmultiplegenomes.RAST.CDS.6116 or Paraburkholderia_fungorum_MAG_07__testmultiplegenomes.RAST.CDS.8353) or Paraburkholderia_fungorum_MAG_07__testmultiplegenomes.RAST.CDS.9125

16. Acetyl CoA glycine C acetyltransferase, EC 2.3.1.29
   Acetyl-CoA + Glycine → CoA + L-2-Amino-3-oxobutanoate  (cytosol)
   Genes: Paraburkholderia_fungorum_MAG_07__testmultiplegenomes.RAST.CDS.8570

17. L threonine NAD plus oxidoreductase, EC 1.1.1.103
   NAD+ + L-Threonine ⇌ H+ + NADH + L-2-Amino-3-oxobutanoate  (cytosol)
   Genes: Paraburkholderia_fungorum_MAG_07__testmultiplegenomes.RAST.CDS.8569

18. L threonine acetaldehyde lyase glycine forming, EC 4.1.2.5
   L-Threonine ⇌ Acetaldehyde + Glycine  (cytosol)
   Genes: Paraburkholderia_fungorum_MAG_07__testmultiplegenomes.RAST.CDS.6611 or Paraburkholderia_fungorum_MAG_07__testmultiplegenomes.RAST.CDS.1077 or Paraburkholderia_fungorum_MAG_07__testmultiplegenomes.RAST.CDS.1234

19. L Allothreonine acetaldehyde lyase, EC 4.1.2.48, 4.1.2.49, 4.1.2.5
   L-Allo-threonine ⇌ Acetaldehyde + Glycine  (cytosol)
   Genes: Paraburkholderia_fungorum_MAG_07__testmultiplegenomes.RAST.CDS.1077 or Paraburkholderia_fungorum_MAG_07__testmultiplegenomes.RAST.CDS.6611 or Paraburkholderia_fungorum_MAG_07__testmultiplegenomes.RAST.CDS.1234

20. succinyl CoA glycine C succinyltransferase decarboxylating, EC 2.3.1.37
   H+ + Glycine + Succinyl-CoA → CO2 + 5-Amino-4-oxopentanoate + CoA  (cytosol)
   Genes: unknown gene

21. glycine lipoylprotein oxidoreductase decarboxylating and acceptor aminomethylating, EC 1.4.4.2
   H+ + Glycine + Lipoylprotein → CO2 + S Aminomethyldihydrolipoylprotein  (cytosol)
   Genes: Paraburkholderia_fungorum_MAG_07__testmultiplegenomes.RAST.CDS.2792

22. ATP R glycerate 3 phosphotransferase, EC 2.7.1.31
   ATP + glyc_R → H+ + ADP + 3-Phospho-D-glycerate  (cytosol)
   Genes: Paraburkholderia_fungorum_MAG_07__testmultiplegenomes.RAST.CDS.442

23. 3 Phospho D glycerate NAD plus 2 oxidoreductase, EC 1.1.1.95
   3-Phospho-D-glycerate + NAD+ ⇌ H+ + NADH + 3-Phosphohydroxypyruvate  (cytosol)
   Genes: Paraburkholderia_fungorum_MAG_07__testmultiplegenomes.RAST.CDS.3784 or Paraburkholderia_fungorum_MAG_07__testmultiplegenomes.RAST.CDS.8518 or Paraburkholderia_fungorum_MAG_07__testmultiplegenomes.RAST.CDS.3821 or Paraburkholderia_fungorum_MAG_07__testmultiplegenomes.RAST.CDS.5554 or Paraburkholderia_fungorum_MAG_07__testmultiplegenomes.RAST.CDS.8377 or Paraburkholderia_fungorum_MAG_07__testmultiplegenomes.RAST.CDS.3096 or Paraburkholderia_fungorum_MAG_07__testmultiplegenomes.RAST.CDS.5026 or Paraburkholderia_fungorum_MAG_07__testmultiplegenomes.RAST.CDS.8767 or Paraburkholderia_fungorum_MAG_07__testmultiplegenomes.RAST.CDS.1229

24. 3 Phosphoserine 2 oxoglutarate aminotransferase, EC 2.6.1.52
   2-Oxoglutarate + O-Phospho-L-serine ⇌ L-Glutamate + 3-Phosphohydroxypyruvate  (cytosol)
   Genes: Paraburkholderia_fungorum_MAG_07__testmultiplegenomes.RAST.CDS.9300

25. ATP L homoserine O phosphotransferase, EC 2.7.1.39
   ATP + L-Homoserine → H+ + ADP + O-Phospho-L-homoserine  (cytosol)
   Genes: Paraburkholderia_fungorum_MAG_07__testmultiplegenomes.RAST.CDS.2359

26. O phospho L homoserine phosphate lyase adding waterL threonine forming, EC 4.2.3.1, 4.2.99.2
   H2O + O-Phospho-L-homoserine → Phosphate + L-Threonine  (cytosol)
   Genes: Paraburkholderia_fungorum_MAG_07__testmultiplegenomes.RAST.CDS.8058

27. L threonine ammonia lyase 2 oxobutanoate forming, EC 4.3.1.19
   L-Threonine → Ammonium + 2-Oxobutanoate  (cytosol)
   Genes: Paraburkholderia_fungorum_MAG_07__testmultiplegenomes.RAST.CDS.4913 or Paraburkholderia_fungorum_MAG_07__testmultiplegenomes.RAST.CDS.4878 or Paraburkholderia_fungorum_MAG_07__testmultiplegenomes.RAST.CDS.6890 or Paraburkholderia_fungorum_MAG_07__testmultiplegenomes.RAST.CDS.6041

28. aminoacetone oxygen oxidoreductasedeaminating, EC 1.4.3.21, 1.4.3.4
   H2O + O2 + Aminoacetone → Ammonium + Hydrogen peroxide + Methylglyoxal  (cytosol)
   Genes: Paraburkholderia_fungorum_MAG_07__testmultiplegenomes.RAST.CDS.573 or Paraburkholderia_fungorum_MAG_07__testmultiplegenomes.RAST.CDS.290

29. R08557, EC 1.1.1.1
   NAD+ + Choline ⇌ H+ + NADH + Betaine aldehyde  (cytosol)
   Genes: Paraburkholderia_fungorum_MAG_07__testmultiplegenomes.RAST.CDS.2537 or (Paraburkholderia_fungorum_MAG_07__testmultiplegenomes.RAST.CDS.8757 or Paraburkholderia_fungorum_MAG_07__testmultiplegenomes.RAST.CDS.1341 or Paraburkholderia_fungorum_MAG_07__testmultiplegenomes.RAST.CDS.7236 or Paraburkholderia_fungorum_MAG_07__testmultiplegenomes.RAST.CDS.416 or Paraburkholderia_fungorum_MAG_07__testmultiplegenomes.RAST.CDS.3486 or Paraburkholderia_fungorum_MAG_07__testmultiplegenomes.RAST.CDS.1780 or Paraburkholderia_fungorum_MAG_07__testmultiplegenomes.RAST.CDS.5440 or Paraburkholderia_fungorum_MAG_07__testmultiplegenomes.RAST.CDS.2119 or Paraburkholderia_fungorum_MAG_07__testmultiplegenomes.RAST.CDS.2418 or Paraburkholderia_fungorum_MAG_07__testmultiplegenomes.RAST.CDS.3831)

30. p cumic alcohol NAD plus oxidoreductase, EC 1.2.1.8
   H2O + NAD+ + Betaine aldehyde → 2 H+ + NADH + Glycine betaine  (cytosol)
   Genes: Paraburkholderia_fungorum_MAG_07__testmultiplegenomes.RAST.CDS.2538

31. p Cumic alcohol NADP plus oxidoreductase, EC 1.2.1.8
   H2O + NADP+ + Betaine aldehyde → 2 H+ + NADPH + Glycine betaine  (cytosol)
   Genes: Paraburkholderia_fungorum_MAG_07__testmultiplegenomes.RAST.CDS.2538